Pathway: O-Antigen repeat unit biosynthesis - Planococcus halotolerans
KEGG pathway play00542
Organism: Planococcus halotolerans (Prokaryotes > Bacteria > Bacilli > Planococcus)
Projected from a reference pathway through KEGG orthologs, so not all of it need apply to this organism.
Only part of this genome's gene assignments is listed here.
Class: Metabolism > Glycan biosynthesis and metabolism

[Genes]
- DNR44_008885: undecaprenyl/decaprenyl-phosphate alpha-N-acetylglucosaminyl 1-phosphate transferase [K02851; EC 2.7.8.33, 2.7.8.35]
